Ribosome 30S subunit in Candidatus Paracaedibacteraceae bacterium Lake Konstanz

Genome GCA_014896945.1 (Alphaproteobacteria); 21 of 21 orthologous groups present.

- RpsA, Ribosomal protein S1 (COG0539): CPBP_01017 (QOL20234.1, 570 aa)
- RpsB, Ribosomal protein S2 (COG0052): CPBP_00493 (QOL19727.1, 260 aa)
- RpsC, Ribosomal protein S3 (COG0092): CPBP_00084 (QOL19332.1, 230 aa)
- RpsD, Ribosomal protein S4 or related protein (COG0522): CPBP_00690 (QOL19919.1, 204 aa)
- RpsE, Ribosomal protein S5 (COG0098): CPBP_00095 (QOL19343.1, 185 aa)
- RpsF, Ribosomal protein S6 (COG0360): CPBP_00913 (QOL20132.1, 129 aa)
- RpsG, Ribosomal protein S7 (COG0049): CPBP_00074 (QOL19322.1, 156 aa)
- RpsH, Ribosomal protein S8 (COG0096): CPBP_00092 (QOL19340.1, 132 aa)
- RpsI, Ribosomal protein S9 (COG0103): CPBP_00295 (QOL19533.1, 165 aa)
- RpsJ, Ribosomal protein S10 (COG0051): CPBP_00077 (QOL19325.1, 101 aa)
- RpsK, Ribosomal protein S11 (COG0100): CPBP_00101 (QOL19349.1, 130 aa)
- RpsL, Ribosomal protein S12 (COG0048): CPBP_00073 (QOL19321.1, 123 aa)
- RpsM, Ribosomal protein S13 (COG0099): CPBP_00100 (QOL19348.1, 122 aa)
- RpsN, Ribosomal protein S14 (COG0199): CPBP_00091 (QOL19339.1, 101 aa)
- RpsO, Ribosomal protein S15P/S13E (COG0184): CPBP_00682 (QOL19911.1, 89 aa)
- RpsP, Ribosomal protein S16 (COG0228): CPBP_00390 (QOL19626.1, 156 aa)
- RpsQ, Ribosomal protein S17 (COG0186): CPBP_00087 (QOL19335.1, 81 aa)
- RpsR, Ribosomal protein S18 (COG0238): CPBP_00914 (QOL20133.1, 78 aa)
- RpsS, Ribosomal protein S19 (COG0185): CPBP_00082 (QOL19330.1, 92 aa)
- RpsT, Ribosomal protein S20 (COG0268): CPBP_01261 (QOL20467.1, 87 aa)
- RpsU, Ribosomal protein S21 (COG0828): CPBP_00762 (QOL19987.1, 67 aa)
